Organism: Intestinimonas butyriciproducens. Proteins placed by automatic annotation (unreviewed entries).

Sub-pathway: alpha-ribazole from 5,6-dimethylbenzimidazole
Step 1 of 2: nicotinate-nucleotide--dimethylbenzimidazole phosphoribosyltransferase (EC 2.4.2.21). Genes: IB211_01511 (A0A0S2W3Q0)
  5,6-dimethylbenzimidazole + nicotinate beta-D-ribonucleotide = alpha-ribazole 5'-phosphate + nicotinate + H(+) [RHEA:11196]

Pathway: alpha-ribazole biosynthesis (nucleoside biosynthesis) in Intestinimonas butyriciproducens.
